Oxidative phosphorylation in Georgenia satyanarayanai

Class: Energy metabolism. Proteins placed by automatic annotation (unreviewed entries).

Member: cytochrome-c oxidase (EC 7.1.1.9). Genes: SAMN05216184_101457 (A0A2Y8ZXT6)
  4 Fe(II)-[cytochrome c] + O2 + 8 H(+)(in) = 4 Fe(III)-[cytochrome c] + 2 H2O + 4 H(+)(out) [RHEA:11436]
